Pathway: Cobalamin transport and metabolism - Misgurnus anguillicaudatus (oriental weatherfish)
KEGG pathway manu04980
Organism: Misgurnus anguillicaudatus (oriental weatherfish) (Eukaryotes > Animals > Fishes > Cypriniformes)
Derived from the reference map by orthology, which does not show that the pathway is active here.
Class: Organismal Systems > Digestive system

Interactions and regulation (reference wiring, genes placed by orthology):
  Key: -> activation, -| inhibition, => induced expression, =| repressed expression, --- binding, -+- dissociation, ..> indirect effect, -/- lost interaction, ... state change.
  znf143b group (znf143b, znf143a, 129453264 [ZNF143_76], 141348962 [ZNF143_76]) --- hcfc1b/hcfc1a
  znf143b group is linked to thap11 (relation type not given)
  hcfc1b/hcfc1a => mmachc
  mmab -> Cob(II)alamin (binding/association)
  Cobamide coenzyme -> mmut
  Cobamide coenzyme --- mmaa
  mmaa --- mmut
  tcn2 --- Cyanocobalamin/Methylcobalamin/Cobamide coenzyme
  tcn2 -+- Cyanocobalamin/Methylcobalamin/Cobamide coenzyme
  Hydroxocobalamin/Cyanocobalamin/Methylcobalamin -> mmachc (binding/association)
  Cob(II)alamin --- mmadhcb/mmadhca/129453836 [MMADHC]
  Cob(II)alamin -> mmadhcb/mmadhca/129453836 [MMADHC] (binding/association)
  mmadhcb/mmadhca/129453836 [MMADHC] ... Cob(II)alamin
  [Methionine synthase]-cob(II)alamin -> mtrr (binding/association)

Genes:
  mtr (129420711): methionine synthase [K00548; EC 2.1.1.13]
  mtrr (129426642): methionine synthase reductase [K00597; EC 1.16.1.8]
  mmab (129439824): cob(I)alamin adenosyltransferase [K00798; EC 2.5.1.17]
  mmut (129429711): methylmalonyl-CoA mutase [K01847; EC 5.4.99.2]
  abcd4 (129426523): ATP-binding cassette, subfamily D (ALD), member 4 [K05678; EC 7.6.2.8]
  mmaa (129444444): GTPase [K07588; EC 3.6.5.-]
  prdx1 (129442688): peroxiredoxin 1 [K13279; EC 1.11.1.24]
  prdx2 (129444089): peroxiredoxin 1 [K13279; EC 1.11.1.24]
  lmbrd1 (129415928): LMBR1 domain-containing protein 1 [K14617]
  mmachc (141350525): cyanocobalamin reductase (cyanide-eliminating) / alkylcobalamin dealkylase [K14618; EC 1.16.1.6, 2.5.1.151]
  tcn2 (129440083): transcobalamin-2 [K14619]
  hcfc1b (129415103): LOW QUALITY PROTEIN: host cell factor 1b [K14966]
  hcfc1a (129427085): host cell factor 1a [K14966]
  znf143b (129418944): zinc finger protein 143/76 [K20828]
  znf143a (129450553): zinc finger protein 143/76 [K20828]
  129453264: zinc finger protein 143/76 [K20828]
  141348962: zinc finger protein 143/76 [K20828]
  thap11 (129442245): THAP domain-containing protein 11 [K23211]
  mmadhcb (129452270): cobalamin trafficking protein CblD [K26006]
  mmadhca (129453521): cobalamin trafficking protein CblD [K26006]
  129453836: cobalamin trafficking protein CblD-like isoform X1 [K26006]
